Arginine biosynthesis in Candidatus Methanoperedenaceae archaeon GB37

Genome GCA_905171695.1 (Euryarchaeota); 10 of 12 orthologous groups present.

- ArgJ, Glutamate N-acetyltransferase (ornithine transacetylase) (COG1364; EC 2.3.1.1;EC 2.3.1.35): AIOGIFDO_00796 (CAD7770321.1, 391 aa)
  L-glutamate + acetyl-CoA = N-acetyl-L-glutamate + CoA + H(+); N(2)-acetyl-L-ornithine + L-glutamate = N-acetyl-L-glutamate + L-ornithine
- ArgB, N-acetylglutamate kinase (COG0548; EC 2.7.2.8): AIOGIFDO_01016 (CAD7771361.1, 294 aa)
  N-acetyl-L-glutamate + ATP = N-acetyl-L-glutamyl 5-phosphate + ADP
- ArgC, N-acetyl-gamma-glutamylphosphate reductase (COG0002; EC 1.2.1.38): AIOGIFDO_00794 (CAD7770309.1, 335 aa)
  N-acetyl-L-glutamate 5-semialdehyde + phosphate + NADP(+) = N-acetyl-L-glutamyl 5-phosphate + NADPH + H(+)
- ArgD, Acetylornithine aminotransferase (COG0160; EC 2.6.1.11): AIOGIFDO_00926 (CAD7770908.1, 440 aa)
  N(2)-acetyl-L-ornithine + 2-oxoglutarate = N-acetyl-L-glutamate 5-semialdehyde + L-glutamate
- ArgD, Acetylornithine aminotransferase (COG4992; EC 2.6.1.11;EC 2.6.1.17): AIOGIFDO_01922 (CAD7776303.1, 380 aa)
  N(2)-acetyl-L-ornithine + 2-oxoglutarate = N-acetyl-L-glutamate 5-semialdehyde + L-glutamate; N-succinyl-(2S,6S)-2,6-diaminopimelate + 2-oxoglutarate = (S)-2-succinylamino-6-oxoheptanedioate + L-glutamate
- CarA, Carbamoylphosphate synthase small subunit (COG0505; EC 6.3.5.5): AIOGIFDO_01367 (CAD7773213.1, 358 aa)
  hydrogencarbonate + L-glutamine + 2 ATP + H2O = carbamoyl phosphate + L-glutamate + 2 ADP + phosphate + 2 H(+)
- CarB, Carbamoylphosphate synthase large subunit (COG0458; EC 6.3.5.5): AIOGIFDO_01366 (CAD7773207.1, 1069 aa)
  hydrogencarbonate + L-glutamine + 2 ATP + H2O = carbamoyl phosphate + L-glutamate + 2 ADP + phosphate + 2 H(+)
- ArgF, Ornithine carbamoyltransferase (COG0078; EC 2.1.3.3): AIOGIFDO_01234 (CAD7772438.1, 310 aa)
  carbamoyl phosphate + L-ornithine = L-citrulline + phosphate + H(+)
- ArgG, Argininosuccinate synthase (COG0137; EC 6.3.4.5): AIOGIFDO_00151 (CAD7768203.1, 393 aa)
  L-citrulline + L-aspartate + ATP = 2-(N(omega)-L-arginino)succinate + AMP + diphosphate + H(+)
- ArgH, Argininosuccinate lyase (COG0165; EC 4.3.2.1): AIOGIFDO_00685 (CAD7769794.1, 489 aa)
  2-(N(omega)-L-arginino)succinate = fumarate + L-arginine
Not found in this genome: ArgA (COG1246), ArgE (COG0624)
